Lysine biosynthesis - Novilysobacter avium
KEGG pathway lavi00300
Organism: Novilysobacter avium (Prokaryotes > Bacteria > other Gammaproteobacteria > Novilysobacter)
Genes are placed on KEGG's reference pathway by orthology. The organism may not use every step.
Class: Metabolism > Amino acid metabolism

Lysine biosynthesis, succinyl-DAP pathway, aspartate => lysine (module M00016, complete in this genome)
(1) L-Aspartate => 4-Phospho-L-aspartate. ATP + L-Aspartate <=> ADP + 4-Phospho-L-aspartate (R00480, EC 2.7.2.4). Catalysed by bifunctional aspartokinase / homoserine dehydrogenase 1: thrA (INQ42_02905); bifunctional diaminopimelate decarboxylase / aspartate kinase: INQ42_04175.
(2) 4-Phospho-L-aspartate => L-Aspartate 4-semialdehyde. L-Aspartate 4-semialdehyde + Orthophosphate + NADP+ <=> 4-Phospho-L-aspartate + NADPH + H+ (R02291, EC 1.2.1.11). Catalysed by aspartate-semialdehyde dehydrogenase: INQ42_08030.
(3) L-Aspartate 4-semialdehyde => (2S,4S)-4-Hydroxy-2,3,4,5-tetrahydrodipicolinate. L-Aspartate 4-semialdehyde + Pyruvate <=> (2S,4S)-4-Hydroxy-2,3,4,5-tetrahydrodipicolinate + H2O (R10147, EC 4.3.3.7). Catalysed by 4-hydroxy-tetrahydrodipicolinate synthase: INQ42_08250.
(4) (2S,4S)-4-Hydroxy-2,3,4,5-tetrahydrodipicolinate => 2,3,4,5-Tetrahydrodipicolinate. 2,3,4,5-Tetrahydrodipicolinate + NAD+ + H2O <=> (2S,4S)-4-Hydroxy-2,3,4,5-tetrahydrodipicolinate + NADH + H+ (R04198, EC 1.17.1.8). Catalysed by 4-hydroxy-tetrahydrodipicolinate reductase: INQ42_07085. Alternatively: 2,3,4,5-Tetrahydrodipicolinate + NADP+ + H2O <=> (2S,4S)-4-Hydroxy-2,3,4,5-tetrahydrodipicolinate + NADPH + H+ (R04199, EC 1.17.1.8). Catalysed by 4-hydroxy-tetrahydrodipicolinate reductase: INQ42_07085.
(5) 2,3,4,5-Tetrahydrodipicolinate => N-Succinyl-2-L-amino-6-oxoheptanedioate. Succinyl-CoA + 2,3,4,5-Tetrahydrodipicolinate + H2O <=> CoA + N-Succinyl-2-L-amino-6-oxoheptanedioate (R04365, EC 2.3.1.117). Catalysed by 2,3,4,5-tetrahydropyridine-2,6-dicarboxylate N-succinyltransferase: dapD (INQ42_08770).
(6) N-Succinyl-2-L-amino-6-oxoheptanedioate <=> N-Succinyl-LL-2,6-diaminoheptanedioate. N-Succinyl-LL-2,6-diaminoheptanedioate + 2-Oxoglutarate <=> N-Succinyl-2-L-amino-6-oxoheptanedioate + L-Glutamate (R04475, EC 2.6.1.17). Catalysed by acetylornithine/N-succinyldiaminopimelate aminotransferase: INQ42_03040.
(7) N-Succinyl-LL-2,6-diaminoheptanedioate => LL-2,6-Diaminoheptanedioate. N-Succinyl-LL-2,6-diaminoheptanedioate + H2O <=> Succinate + LL-2,6-Diaminoheptanedioate (R02734, EC 3.5.1.18). Catalysed by succinyl-diaminopimelate desuccinylase: dapE (INQ42_08760).
(8) LL-2,6-Diaminoheptanedioate <=> meso-2,6-Diaminoheptanedioate (R02735, EC 5.1.1.7). Catalysed by diaminopimelate epimerase: INQ42_11785.
(9) meso-2,6-Diaminoheptanedioate => L-Lysine. meso-2,6-Diaminoheptanedioate <=> L-Lysine + CO2 (R00451, EC 4.1.1.20). Catalysed by diaminopimelate decarboxylase: INQ42_08315; bifunctional diaminopimelate decarboxylase / aspartate kinase: INQ42_04175.

Further reactions
- meso-2,6-Diaminoheptanedioate => UDP-N-acetylmuramoyl-L-alanyl-gamma-D-glutamyl-meso-2,6-diaminopimelate. ATP + UDP-N-acetylmuramoyl-L-alanyl-D-glutamate + meso-2,6-Diaminoheptanedioate <=> ADP + Orthophosphate + UDP-N-acetylmuramoyl-L-alanyl-gamma-D-glutamyl-meso-2,6-diaminopimelate (R02788, EC 6.3.2.13). Catalysed by UDP-N-acetylmuramoyl-L-alanyl-D-glutamate--2,6-diaminopimelate ligase: INQ42_09960.
- UDP-N-acetylmuramoyl-L-alanyl-gamma-D-glutamyl-meso-2,6-diaminopimelate => UDP-N-acetylmuramoyl-L-alanyl-D-glutamyl-6-carboxy-L-lysyl-D-alanyl-D-alanine. ATP + UDP-N-acetylmuramoyl-L-alanyl-gamma-D-glutamyl-meso-2,6-diaminopimelate + D-Alanyl-D-alanine <=> ADP + Orthophosphate + UDP-N-acetylmuramoyl-L-alanyl-D-glutamyl-6-carboxy-L-lysyl-D-alanyl-D-alanine (R04617, EC 6.3.2.10). Catalysed by UDP-N-acetylmuramoyl-tripeptide--D-alanyl-D-alanine ligase: INQ42_09955.
- L-Homoserine <=> L-Aspartate 4-semialdehyde. L-Homoserine + NAD+ <=> L-Aspartate 4-semialdehyde + NADH + H+ (R01773, EC 1.1.1.3). Catalysed by homoserine dehydrogenase: INQ42_09795; bifunctional aspartokinase / homoserine dehydrogenase 1: thrA.
- L-Homoserine <=> L-Aspartate 4-semialdehyde. L-Homoserine + NADP+ <=> L-Aspartate 4-semialdehyde + NADPH + H+ (R01775, EC 1.1.1.3). Catalysed by homoserine dehydrogenase: INQ42_09795; bifunctional aspartokinase / homoserine dehydrogenase 1: thrA.

Modules complete in this genome
- Lysine biosynthesis, succinyl-DAP pathway, aspartate => lysine (M00016)
